Isopentenyl diphosphate biosynthesis via DXP pathway in Phaeovibrio sulfidiphilus

Class: Isoprenoid biosynthesis. Proteins placed by automatic annotation (unreviewed entries).

Sub-pathway: isopentenyl diphosphate from 1-deoxy-D-xylulose 5-phosphate
Step 1 of 6: 1-deoxy-D-xylulose-5-phosphate reductoisomerase (EC 1.1.1.267). Genes: dxr (IHV25_04560, A0A8J7CC58)
  2-C-methyl-D-erythritol 4-phosphate + NADP(+) = 1-deoxy-D-xylulose 5-phosphate + NADPH + H(+) [RHEA:13717]
Step 3 of 6: 4-(cytidine 5'-diphospho)-2-C-methyl-D-erythritol kinase (EC 2.7.1.148). Genes: ispE (IHV25_03025, A0A8J6YMJ0)
  4-CDP-2-C-methyl-D-erythritol + ATP = 4-CDP-2-C-methyl-D-erythritol 2-phosphate + ADP + H(+) [RHEA:18437]
Step 4 of 6: 2-C-methyl-D-erythritol 2,4-cyclodiphosphate synthase (EC 4.6.1.12); 2-C-methyl-D-erythritol 4-phosphate cytidylyltransferase (EC 2.7.7.60). Genes: ispDF (IHV25_08670, A0A8J6YPR5)
  4-CDP-2-C-methyl-D-erythritol 2-phosphate = 2-C-methyl-D-erythritol 2,4-cyclic diphosphate + CMP [RHEA:23864]
  2-C-methyl-D-erythritol 4-phosphate + CTP + H(+) = 4-CDP-2-C-methyl-D-erythritol + diphosphate [RHEA:13429]
Step 5 of 6: (E)-4-hydroxy-3-methylbut-2-enyl-diphosphate synthase (flavodoxin) (EC 1.17.7.3). Genes: ispG (IHV25_05875, A0A8J6YMH7)
  (2E)-4-hydroxy-3-methylbut-2-enyl diphosphate + oxidized [flavodoxin] + H2O + 2 H(+) = 2-C-methyl-D-erythritol 2,4-cyclic diphosphate + reduced [flavodoxin] [RHEA:43604]
Step 6 of 6: 4-hydroxy-3-methylbut-2-enyl diphosphate reductase (EC 1.17.7.4). Genes: ispH (IHV25_03310, A0A8J6YLN9)
  dimethylallyl diphosphate + 2 oxidized [2Fe-2S]-[ferredoxin] + H2O = (2E)-4-hydroxy-3-methylbut-2-enyl diphosphate + 2 reduced [2Fe-2S]-[ferredoxin] + 2 H(+) [RHEA:24825]
  isopentenyl diphosphate + 2 oxidized [2Fe-2S]-[ferredoxin] + H2O = (2E)-4-hydroxy-3-methylbut-2-enyl diphosphate + 2 reduced [2Fe-2S]-[ferredoxin] + 2 H(+) [RHEA:24488]
